tRNA modification in Lacunisphaera limnophila IG16b

Genome GCF_001746835.1 (Verrucomicrobiota); 37 of 67 orthologous groups present.

- DusA, tRNA-dihydrouridine synthase (COG0042; EC 1.3.1.91): Verru16B_RS07445 (WP_069961689.1, 370 aa), Verru16B_RS16830 (WP_237023443.1, 364 aa)
- MiaA, tRNA A37 N6-isopentenylltransferase MiaA (COG0324; EC 2.5.1.75): Verru16B_RS11475 (WP_069962412.1, 307 aa)
- MiaB, tRNA A37 methylthiotransferase MiaB (COG0621; EC 2.8.4.3): Verru16B_RS05410 (WP_069961334.1, 453 aa), Verru16B_RS12885 (WP_069962663.1, 474 aa)
- TsaB, tRNA A37 threonylcarbamoyladenosine modification protein TsaB (COG1214): Verru16B_RS12285 (WP_157772397.1, 226 aa)
- TsaC, tRNA A37 threonylcarbamoyladenosine synthetase subunit TsaC/SUA5/YrdC (COG0009; EC 2.7.7.87): Verru16B_RS03880 (WP_069961054.1, 327 aa)
- TsaD, tRNA A37 threonylcarbamoyltransferase TsaD (COG0533; EC 2.3.1.234): Verru16B_RS11115 (WP_069962352.1, 345 aa)
- TsaE, tRNA A37 threonylcarbamoyladenosine biosynthesis protein TsaE (COG0802): Verru16B_RS13500 (WP_069962773.1, 144 aa)
- TcdA, tRNA A37 threonylcarbamoyladenosine dehydratase (COG1179): Verru16B_RS02510 (WP_069960810.1, 260 aa)
- Bud32, tRNA A37 threonylcarbamoyltransferase component Bud32 (COG3642): Verru16B_RS09525 (WP_069962065.1, 237 aa)
- TrmB, tRNA G46 N7-methylase TrmB (COG0220; EC 2.1.1.33): Verru16B_RS05145 (WP_069961284.1, 208 aa)
- TrmD, tRNA G37 N-methylase TrmD (COG0336; EC 2.1.1.228): Verru16B_RS16435 (WP_069963788.1, 225 aa)
- MnmA, tRNA U34 2-thiouridine synthase MnmA/TrmU, contains the PP-loop ATPase domain (COG0482; EC 2.8.1.13): Verru16B_RS11035 (WP_069962337.1, 379 aa)
- MnmC, tRNA U34 5-methylaminomethyl-2-thiouridine-forming methyltransferase MnmC (COG4121; EC 2.1.1.61): Verru16B_RS15365 (WP_069963108.1, 680 aa)
- MnmE, tRNA U34 5-carboxymethylaminomethyl modifying GTPase MnmE/TrmE (COG0486): Verru16B_RS05125 (WP_069961280.1, 450 aa)
- MnmG, tRNA U34 5-carboxymethylaminomethyl modifying enzyme MnmG/GidA (COG0445): Verru16B_RS05130 (WP_069961281.1, 626 aa)
- PcnB, tRNA nucleotidyltransferase/poly(A) polymerase (COG0617; EC 2.7.7.72): Verru16B_RS04245 (WP_069961122.1, 466 aa)
- QueA, S-adenosylmethionine:tRNA-ribosyltransferase-isomerase (queuine synthetase) (COG0809; EC 2.4.99.17): Verru16B_RS00580 (WP_069960470.1, 400 aa)
- QueC, 7-cyano-7-deazaguanine synthase (queuosine biosynthesis) (COG0603; EC 6.3.4.20): Verru16B_RS05260 (WP_069961305.1, 229 aa), Verru16B_RS15815 (WP_069963189.1, 235 aa), Verru16B_RS17405 (WP_069963472.1, 207 aa)
- QueD, 6-pyruvoyl-tetrahydropterin synthase (COG0720; EC 4.1.2.50): Verru16B_RS02695 (WP_069960842.1, 159 aa), Verru16B_RS08405 (WP_069961864.1, 151 aa), Verru16B_RS18005 (WP_083270409.1, 147 aa)
- QueE, 7-carboxy-7-deazaguanine synthase NrdG/QueE (COG0602; EC:4.3.99.3): Verru16B_RS05255 (WP_069961304.1, 230 aa), Verru16B_RS15805 (WP_237023439.1, 226 aa)
- QueFC, NADPH-dependent 7-cyano-7-deazaguanine reductase QueF, C-terminal domain (COG0780; EC 1.7.1.13): Verru16B_RS08260 (WP_069961838.1, 117 aa)
- QueG, Epoxyqueuosine reductase QueG (queuosine biosynthesis) (COG1600; EC 1.17.99.6): Verru16B_RS09820 (WP_237023382.1, 393 aa)
- SpoU, tRNA G18 (ribose-2'-O)-methylase SpoU (COG0566; EC 2.1.1.34): Verru16B_RS05290 (WP_069961310.1, 267 aa), Verru16B_RS07345 (WP_069963656.1, 267 aa), Verru16B_RS08070 (WP_069961802.1, 257 aa)
- TadA, tRNA(Arg) A34 adenosine deaminase TadA (COG0590; EC 3.5.4.33): Verru16B_RS06715 (WP_237023481.1, 166 aa), Verru16B_RS11785 (WP_069962464.1, 173 aa)
- RluF, tRNA(Tyr)-35 pseudouridylate synthase RluF (COG1187): Verru16B_RS01105 (WP_069960561.1, 188 aa), Verru16B_RS07810 (WP_069961754.1, 232 aa), Verru16B_RS11190 (WP_237023396.1, 271 aa)
- Tgt, Queuine/archaeosine tRNA-ribosyltransferase (COG0343; EC 2.4.2.29): Verru16B_RS02150 (WP_069963559.1, 382 aa), Verru16B_RS15365 (WP_069963108.1, 680 aa), Verru16B_RS15750 (WP_069963785.1, 418 aa)
- TilS, tRNA(Ile)-lysidine synthase TilS/MesJ or tRNA-C32 2-thiocytidine synthase TtcA (COG0037; EC 6.3.4.19;EC 2.8.1.-): Verru16B_RS12260 (WP_069962549.1, 330 aa)
- Trm4, tRNA-C34 or C48 C5-methylase Trm4/Trm9 (COG0144; EC:2.1.1.229;EC 2.1.1.-): Verru16B_RS00250 (WP_069960409.1, 393 aa), Verru16B_RS09755 (WP_069963696.1, 414 aa), Verru16B_RS13780 (WP_069962822.1, 409 aa)
- Trm5, tRNA-G37 N-methylase Trm5 (COG2520; EC 2.1.1.228): Verru16B_RS09520 (WP_083270243.1, 270 aa)
- Trm7, tRNA-C32/G34 (ribose-2'-O)-methylase Trm7 (COG0293; EC 2.1.1.205): Verru16B_RS09935 (WP_069962138.1, 321 aa)
- TrmA, tRNA/tmRNA/rRNA uracil-C5-methylase, TrmA/RlmC/RlmD family (COG2265; EC 2.1.1.35;EC 2.1.1.189;EC 2.1.1.190): Verru16B_RS05295 (WP_099093259.1, 422 aa)
- CmoM, tRNA-U34 5-carboxymethoxyuridine methylase CmoM (COG2227; EC:2.1.1.-): Verru16B_RS00630 (WP_069960477.1, 188 aa), Verru16B_RS07940 (WP_069961777.1, 252 aa), Verru16B_RS10000 (WP_069962150.1, 207 aa)
- TapT, tRNA-U47 aminocarboxypropyltransferase TapT (COG1187; EC:2.5.1.25): Verru16B_RS01105 (WP_069960561.1, 188 aa), Verru16B_RS07810 (WP_069961754.1, 232 aa), Verru16B_RS11190 (WP_237023396.1, 271 aa)
- TrmL, tRNA(Leu) C34 or U34 (ribose-2'-O)-methylase TrmL, contains SPOUT domain (COG0219; EC 2.1.1.207): Verru16B_RS12710 (WP_237023412.1, 163 aa)
- TrmR, tRNA 5-hydroxyU34 O-methylase TrmR/YrrM (COG4122; EC 2.1.1.-): Verru16B_RS17955 (WP_083270380.1, 307 aa)
- TruA, tRNA-U38,U39,U40 pseudouridine synthase TruA (COG0101; EC 5.4.99.12): Verru16B_RS12905 (WP_083270526.1, 250 aa)
- TruB, tRNA-U55 pseudouridine synthase TruB (COG0130; EC 5.4.99.25): Verru16B_RS00080 (WP_069960377.1, 242 aa)
Not found in this genome: MiaE (COG4445), Pcc1 (COG2892), Trm11 (COG1041), CCA1 (COG1746), Cgi121 (COG1617), Gcd14 (COG2519), Pus10 (COG1258), SEN2 (COG1676), SelU (COG2603), Tan1 (COG1818), Thg1 (COG4021), TiaS (COG1571), TmcA (COG1444), TmcAL (COG1323), Trl1 (COG5324), TrmFO (COG1206), TrmJ (COG0565), Dcm (COG0270), CmoB (COG0500), TrmK (COG2384), TrmN6 (COG4123), TrmO (COG1720), TrmY (COG1901), Trm1 (COG1867), Trm10 (COG2419), Trm14 (COG0116), TruD (COG0585), Tyw1 (COG0731), Tyw3 (COG1590),  (COG2117)
